Integrated stress response (ISR) signaling pathway - Pyramidobacter piscolens
KEGG pathway ppio04156
Organism: Pyramidobacter piscolens (Prokaryotes > Bacteria > Synergistota > Pyramidobacter)
Derived from the reference map by orthology, which does not show that the pathway is active here.
Class: Cellular Processes > Cell growth and death

Genes:
CE91St28_t00140: tRNA-Met [K14230]
CE91St28_t00150: tRNA-Met [K14230]
CE91St28_t00440: tRNA-Met [K14230]
dnaK (CE91St28_19780): chaperone protein DnaK [K04043]
groL (CE91St28_11060): 60 kDa chaperonin [K04077; EC 5.6.1.7]
